Protein biosynthesis > ribosome biogenesis > small ribosomal subunit (SSU) > SSU proteome > component RPS20
Cenchrus purpureus, MapMan bin assignment (PLAZA 5.0)

Identifier: 17.1.3.1.22
Parent bin: Protein biosynthesis > ribosome biogenesis > small ribosomal subunit (SSU) > SSU proteome

Genes assigned to this bin (4):
- GWHGAORA053778
- GWHGAORA017500
- GWHGAORA026946
- GWHGAORA055306
